One subsystem of EMBL GEMs Roseovarius halotolerans CECT 8110, a genome-scale metabolic model of Roseovarius halotolerans CECT 8110: 3 reactions and 3 genes.
The model file names no subsystems; reactions are grouped by the subsystem or pathway that their identifiers have in BiGG, VMH, KEGG or MetaCyc, so a group may be only a fragment of its pathway.

- L-Homoserine + NAD+ <=> L-Aspartate 4-semialdehyde + H+ + NADH in the cytosol. HSDx (EC 1.1.1.3), encoded by WP_085816928.1.
- L-Allo-threonine => Acetaldehyde + Glycine in the cytosol. L-allo-Threonine Aldolase (EC 4.1.2.5), encoded by WP_085817233.1 or WP_085818518.1.
- L-Threonine => Acetaldehyde + Glycine in the cytosol. Threonine aldolase (EC 4.1.2.5), encoded by WP_085817233.1 or WP_085818518.1.

Genes: WP_085816928.1, WP_085817233.1, WP_085818518.1

Subsystem: Glycine, serine, alanine, and threonine metabolism